Organism: Zeimonas arvi. Proteins placed by automatic annotation (unreviewed entries).

Sub-pathway: CO(2) and NH(3) from urea (urease route)
Step 1 of 1: urease (EC 3.5.1.5). Genes: ureB (FHP08_12245, A0A5C8NWG5), ureA (FHP08_12255, A0A5C8NWU5), ureC (FHP08_12240, A0A5C8NX21)
  urea + 2 H2O + H(+) = hydrogencarbonate + 2 NH4(+) [RHEA:20557]

Pathway: urea degradation (nitrogen metabolism) in Zeimonas arvi.
